L-ascorbate biosynthesis via UDP-alpha-D-glucuronate pathway in Phallusia mammillata

Class: Cofactor biosynthesis. Proteins placed by automatic annotation (unreviewed entries).

Sub-pathway: L-ascorbate from UDP-alpha-D-glucuronate
Step 4 of 4: L-gulonolactone oxidase (EC 1.1.3.8). Genes: Gulo (A0A6F9DF31)
  L-gulono-1,4-lactone + O2 = L-ascorbate + H2O2 + H(+) [RHEA:32363]
